L-serine biosynthesis in Phoenix dactylifera

Class: Amino-acid biosynthesis. Proteins placed by automatic annotation (unreviewed entries).

Sub-pathway: L-serine from 3-phospho-D-glycerate
Step 1 of 3: phosphoglycerate dehydrogenase (EC 1.1.1.95). Genes: LOC103707102 (A0A8B7C1N9), LOC103712114 (A0A8B7CD52), LOC103722429 (A0A8B7D1Q4), LOC103718413 (A0A8B8JB57), LOC120111314 (A0A8B9AE33), LOC120112508 (A0A8B9AX62)
  (2R)-3-phosphoglycerate + NAD(+) = 3-phosphooxypyruvate + NADH + H(+) [RHEA:12641]
Step 2 of 3: phosphoserine transaminase (EC 2.6.1.52). Genes: LOC103719919 (A0A8B8ZTZ3)
  O-phospho-L-serine + 2-oxoglutarate = 3-phosphooxypyruvate + L-glutamate [RHEA:14329]
  4-(phosphooxy)-L-threonine + 2-oxoglutarate = (R)-3-hydroxy-2-oxo-4-phosphooxybutanoate + L-glutamate [RHEA:16573]
Step 3 of 3: phosphoserine phosphatase (EC 3.1.3.3). Genes: LOC103708258 (A0A8B7C418)
  O-phospho-L-serine + H2O = L-serine + phosphate [RHEA:21208]
